One subsystem of AGORA2 Anaerotruncus colihominis ERR1022453, a genome-scale metabolic model of Anaerotruncus colihominis ERR1022453, version 2.01: 18 reactions and 3 genes.

- L-alanyl-L-aspartate + H2O <=> L-alanine + L-aspartate in the cytosol. Hydrolysis of L-alanyl-L-aspartate (EC 3.4.11.23), encoded by ERR1022453.contigs.RAST.CDS.2672 or (ERR1022453.contigs.RAST.CDS.2245 or ERR1022453.contigs.RAST.CDS.698).
- L-alanyl-L-glutamine + H2O <=> L-alanine + L-glutamine in the cytosol. Hydrolysis of L-alanyl-L-glutamine (EC 3.4.11.23), encoded by ERR1022453.contigs.RAST.CDS.2672 or (ERR1022453.contigs.RAST.CDS.698 or ERR1022453.contigs.RAST.CDS.2245).
- L-alanyl-L-glutamate + H2O <=> L-alanine + L-glutamate in the cytosol. Hydrolysis of L-alanyl-L-glutamate (EC 3.4.11.23), encoded by ERR1022453.contigs.RAST.CDS.2672 or (ERR1022453.contigs.RAST.CDS.2245 or ERR1022453.contigs.RAST.CDS.698).
- L-alanylglycine + H2O <=> L-alanine + Glycine in the cytosol. Hydrolysis of L-alanylglycine (EC 3.4.11.23), encoded by ERR1022453.contigs.RAST.CDS.2672 or (ERR1022453.contigs.RAST.CDS.2245 or ERR1022453.contigs.RAST.CDS.698).
- L-alanyl-L-histidine + H2O <=> L-alanine + L-histidine in the cytosol. Hydrolysis of L-alanyl-L-histidine (EC 3.4.11.23), encoded by ERR1022453.contigs.RAST.CDS.2672 or (ERR1022453.contigs.RAST.CDS.698 or ERR1022453.contigs.RAST.CDS.2245).
- L-alanyl-L-leucine + H2O <=> L-alanine + L-leucine in the cytosol. Hydrolysis of L-alanyl-L-leucine (EC 3.4.11.23), encoded by ERR1022453.contigs.RAST.CDS.2672 or (ERR1022453.contigs.RAST.CDS.698 or ERR1022453.contigs.RAST.CDS.2245).
- L-alanyl-L-threonine + H2O <=> L-alanine + L-threonine in the cytosol. Hydrolysis of L-alanyl-L-threonine (EC 3.4.11.23), encoded by ERR1022453.contigs.RAST.CDS.2672 or (ERR1022453.contigs.RAST.CDS.698 or ERR1022453.contigs.RAST.CDS.2245).
- H2O + L-methionyl-L-alanine <=> L-alanine + L-methionine in the cytosol. Hydrolysis of L-methionyl-L-alanine (EC 3.4.11.23), encoded by ERR1022453.contigs.RAST.CDS.2672 or (ERR1022453.contigs.RAST.CDS.698 or ERR1022453.contigs.RAST.CDS.2245).
- Glycyl-L-methionine + H2O <=> Glycine + L-methionine in the cytosol. Hydrolysis of Glycyl-L-methionine (EC 3.4.11.23), encoded by ERR1022453.contigs.RAST.CDS.2672 or (ERR1022453.contigs.RAST.CDS.2245 or ERR1022453.contigs.RAST.CDS.698).
- Glycyl-L-asparagine + H2O <=> L-asparagine + Glycine in the cytosol. Hydrolysis of Glycyl-L-asparagine (EC 3.4.11.23), encoded by ERR1022453.contigs.RAST.CDS.2672 or (ERR1022453.contigs.RAST.CDS.698 or ERR1022453.contigs.RAST.CDS.2245).
- Glycyl-L-aspartate + H2O <=> L-aspartate + Glycine in the cytosol. Hydrolysis of Glycyl-L-aspartate (EC 3.4.11.23), encoded by ERR1022453.contigs.RAST.CDS.2672 or (ERR1022453.contigs.RAST.CDS.2245 or ERR1022453.contigs.RAST.CDS.698).
- Glycyl-L-glutamine + H2O <=> L-glutamine + Glycine in the cytosol. Hydrolysis of Glycyl-L-glutamine (EC 3.4.11.23), encoded by ERR1022453.contigs.RAST.CDS.2672 or (ERR1022453.contigs.RAST.CDS.698 or ERR1022453.contigs.RAST.CDS.2245).
- Glycyl-L-glutamate + H2O <=> L-glutamate + Glycine in the cytosol. Hydrolysis of Glycyl-L-glutamate (EC 3.4.11.23), encoded by ERR1022453.contigs.RAST.CDS.2672 or (ERR1022453.contigs.RAST.CDS.2245 or ERR1022453.contigs.RAST.CDS.698).
- Glycylleucine + H2O <=> Glycine + L-leucine in the cytosol. Hydrolysis of Glycylleucine (EC 3.4.11.2), encoded by ERR1022453.contigs.RAST.CDS.2672 or (ERR1022453.contigs.RAST.CDS.698 or ERR1022453.contigs.RAST.CDS.2245).
- Glycylphenylalanine + H2O <=> Glycine + L-phenylalanine in the cytosol. Hydrolysis of Glycylphenylalanine (EC 3.4.11.2), encoded by ERR1022453.contigs.RAST.CDS.2672 or (ERR1022453.contigs.RAST.CDS.2245 or ERR1022453.contigs.RAST.CDS.698).
- Glycylproline + H2O <=> Glycine + L-proline in the cytosol. Hydrolysis of Prolylglycine (EC 3.4.13.18), encoded by ERR1022453.contigs.RAST.CDS.2672 or (ERR1022453.contigs.RAST.CDS.2245 or ERR1022453.contigs.RAST.CDS.698).
- Glycyl-L-tyrosine + H2O <=> Glycine + L-tyrosine in the cytosol. Hydrolysis of Glycyl-L-tyrosine (EC 3.4.11.23), encoded by ERR1022453.contigs.RAST.CDS.2672 or (ERR1022453.contigs.RAST.CDS.698 or ERR1022453.contigs.RAST.CDS.2245).
- Gly-Cys + H2O => L-cysteine + Glycine in the cytosol. Gly-Cys aminopeptidase, encoded by ERR1022453.contigs.RAST.CDS.2672 or (ERR1022453.contigs.RAST.CDS.2245 or ERR1022453.contigs.RAST.CDS.698).

Genes: ERR1022453.contigs.RAST.CDS.2672, ERR1022453.contigs.RAST.CDS.2245, ERR1022453.contigs.RAST.CDS.698

Subsystem: Peptide metabolism